Organism: Phyllobacterium bourgognense. Proteins placed by automatic annotation (unreviewed entries).

Sub-pathway: D-ribose 5-phosphate from beta-D-ribopyranose
Step 2 of 2: ribokinase (EC 2.7.1.15). Genes: rbsK (C7476_101330, A0A368ZAT0)
  D-ribose + ATP = D-ribose 5-phosphate + ADP + H(+) [RHEA:13697]

Not placed at a step:
Member: deoxyribokinase (EC 2.7.1.229). Genes: deoK (C7476_11843, A0A368YGG3)
  2-deoxy-D-ribose + ATP = 2-deoxy-D-ribose 5-phosphate + ADP + H(+) [RHEA:30871]

Pathway: D-ribose degradation (carbohydrate metabolism) in Phyllobacterium bourgognense.
